MapMan bin: Protein modification > lipidation > Glycophosphatidylinositol (GPI)-anchor addition > GPI pre-assembly > PIG-L N-acetylglucosaminyl-phosphatidylinositol de-N-acetylase
Species: Ostreococcus lucimarinus
Database: MapMan bin assignment (Mercator4 X4, Ensembl Plants 39)
Identifier: 18.7.4.1.2
Parent bin: Protein modification > lipidation > Glycophosphatidylinositol (GPI)-anchor addition > GPI pre-assembly

Genes assigned to this bin (1):
- OSTLU_34729 (predicted protein)
